UDP-N-acetyl-alpha-D-glucosamine biosynthesis in Acinetobacter guerrae

Class: Nucleotide-sugar biosynthesis. Proteins placed by automatic annotation (unreviewed entries).

Sub-pathway: UDP-N-acetyl-alpha-D-glucosamine from N-acetyl-alpha-D-glucosamine 1-phosphate
Step 1 of 1: UDP-N-acetylglucosamine diphosphorylase (EC 2.7.7.23); glucosamine-1-phosphate N-acetyltransferase (EC 2.3.1.157). Genes: glmU (D7V21_07525, A0A3A8EZC9)
  N-acetyl-alpha-D-glucosamine 1-phosphate + UTP + H(+) = UDP-N-acetyl-alpha-D-glucosamine + diphosphate [RHEA:13509]
  alpha-D-glucosamine 1-phosphate + acetyl-CoA = N-acetyl-alpha-D-glucosamine 1-phosphate + CoA + H(+) [RHEA:13725]
